L-tryptophan biosynthesis in Deinococcus aerius

Class: Amino-acid biosynthesis. Proteins placed by automatic annotation (unreviewed entries).

Sub-pathway: L-tryptophan from chorismate
Step 1 of 5: anthranilate synthase (EC 4.1.3.27). Genes: trpE (DAERI_040006, A0A2I9D3R7)
  chorismate + L-glutamine = anthranilate + pyruvate + L-glutamate + H(+) [RHEA:21732]
Step 2 of 5: anthranilate phosphoribosyltransferase (EC 2.4.2.18). Genes: trpD (DAERI_040003, A0A2I9CTV8)
  N-(5-phospho-beta-D-ribosyl)anthranilate + diphosphate = 5-phospho-alpha-D-ribose 1-diphosphate + anthranilate [RHEA:11768]
Step 3 of 5: phosphoribosylanthranilate isomerase (EC 5.3.1.24). Genes: trpF (DAERI_160077, A0A2I9CZN1)
  N-(5-phospho-beta-D-ribosyl)anthranilate = 1-(2-carboxyphenylamino)-1-deoxy-D-ribulose 5-phosphate [RHEA:21540]
Step 4 of 5: indole-3-glycerol-phosphate synthase (EC 4.1.1.48). Genes: DAERI_010253 (A0A2I9DHD8)
  1-(2-carboxyphenylamino)-1-deoxy-D-ribulose 5-phosphate + H(+) = (1S,2R)-1-C-(indol-3-yl)glycerol 3-phosphate + CO2 + H2O [RHEA:23476]
Step 5 of 5: tryptophan synthase (EC 4.2.1.20). Genes: trpA (DAERI_010461, A0A2I9CRV7), trpB (DAERI_010460, A0A2I9DEB2)
  (1S,2R)-1-C-(indol-3-yl)glycerol 3-phosphate + L-serine = D-glyceraldehyde 3-phosphate + L-tryptophan + H2O [RHEA:10532]
